Glycosphingolipid biosynthesis - ganglio series - Fopius arisanus
KEGG pathway fas00604
Organism: Fopius arisanus (Eukaryotes > Animals > Insects > Hymenoptera)
The steps and any description are KEGG's general ones. This genome's genes are matched to them by orthology.
Class: Metabolism > Glycan biosynthesis and metabolism

## Reactions
- GM1 => GM2. GM1 + H2O <=> GM2 + D-Galactose (R06010, EC 3.2.1.23). Catalysed by beta-galactosidase: Ect3 (105264823).
- GM2 => GM3. GM2 + H2O <=> GM3 + N-Acetyl-D-galactosamine (R06004, EC 3.2.1.52). Catalysed by hexosaminidase: Hexo1 (105271064), 105271839, Hexo2 (105273950).

## Other genes on the map
- 105264853: acetyl-coenzyme [K03372; EC 2.3.1.-]
